Dimethylallyl diphosphate biosynthesis in Pantoea latae

Class: Isoprenoid biosynthesis. Proteins placed by automatic annotation (unreviewed entries).

Sub-pathway: dimethylallyl diphosphate from (2E)-4-hydroxy-3-methylbutenyl diphosphate
Step 1 of 1: 4-hydroxy-3-methylbut-2-enyl diphosphate reductase (EC 1.17.7.4). Genes: ispH (B2J69_09540, A0A1V9DKI6)
  dimethylallyl diphosphate + 2 oxidized [2Fe-2S]-[ferredoxin] + H2O = (2E)-4-hydroxy-3-methylbut-2-enyl diphosphate + 2 reduced [2Fe-2S]-[ferredoxin] + 2 H(+) [RHEA:24825]
  isopentenyl diphosphate + 2 oxidized [2Fe-2S]-[ferredoxin] + H2O = (2E)-4-hydroxy-3-methylbut-2-enyl diphosphate + 2 reduced [2Fe-2S]-[ferredoxin] + 2 H(+) [RHEA:24488]

Sub-pathway: dimethylallyl diphosphate from isopentenyl diphosphate
Step 1 of 1: isopentenyl-diphosphate Delta-isomerase (EC 5.3.3.2). Genes: idi (B2J69_02655, A0A1V9DQB8)
  isopentenyl diphosphate = dimethylallyl diphosphate [RHEA:23284]
